MapMan bin: Cellular respiration > oxidative phosphorylation > cytochrome c > cytochrome c protein
Species: Erigeron canadensis
Database: MapMan bin assignment (PLAZA 5.0)
Identifier: 2.4.4.1
Parent bin: Cellular respiration > oxidative phosphorylation > cytochrome c

Genes assigned to this bin (1):
- ECA232G2002
